Siroheme biosynthesis in Lawsonia intracellularis PHE/MN1-00

Class: Porphyrin-containing compound metabolism. Proteins placed by automatic annotation (unreviewed entries).

Sub-pathway: sirohydrochlorin from precorrin-2
Step 1 of 1: precorrin-2 dehydrogenase (EC 1.3.1.76). Genes: cysG (LI0320, Q1MRK0)
  precorrin-2 + NAD(+) = sirohydrochlorin + NADH + 2 H(+) [RHEA:15613]

Not placed at a step:
Other members. Genes: cysG (LI0117, Q1MS52)
